Cellular respiration > oxidative phosphorylation > ATP synthase complex > peripheral MF1 subcomplex > subunit delta/OSCP
Lotus japonicus, MapMan bin assignment (MapMan store resource 543)

Identifier: 2.4.6.2.4
Parent bin: Cellular respiration > oxidative phosphorylation > ATP synthase complex > peripheral MF1 subcomplex

Genes assigned to this bin (1):
- lotjagi4g1v0051500
